Organism: Helicobacter cetorum MIT 00-7128. Proteins placed by automatic annotation (unreviewed entries).

Member: molybdopterin synthase (EC 2.8.1.12). Genes: HCW_05910 (I0ENC5)
  2 [molybdopterin-synthase sulfur-carrier protein]-C-terminal-Gly-aminoethanethioate + cyclic pyranopterin phosphate + H2O = molybdopterin + 2 [molybdopterin-synthase sulfur-carrier protein]-C-terminal Gly-Gly + 2 H(+) [RHEA:26333]
Member: molybdopterin adenylyltransferase (EC 2.7.7.75). Genes: mogA (HCW_05905, I0ENC4)
  molybdopterin + ATP + H(+) = adenylyl-molybdopterin + diphosphate [RHEA:31331]
Member: molybdopterin molybdotransferase (EC 2.10.1.1). Genes: HCW_05920 (I0ENC7), HCW_06040 (I0ENF1)
  adenylyl-molybdopterin + molybdate = Mo-molybdopterin + AMP + H(+) [RHEA:35047]
Member: GTP 3',8-cyclase (EC 4.1.99.22). Genes: moaA (HCW_06885, I0ENW6)
  GTP + AH2 + S-adenosyl-L-methionine = (8S)-3',8-cyclo-7,8-dihydroguanosine 5'-triphosphate + 5'-deoxyadenosine + L-methionine + A + H(+) [RHEA:49576]
Member: cyclic pyranopterin monophosphate synthase (EC 4.6.1.17). Genes: moaC (HCW_05900, I0ENC3)
  (8S)-3',8-cyclo-7,8-dihydroguanosine 5'-triphosphate = cyclic pyranopterin phosphate + diphosphate [RHEA:49580]

Pathway: molybdopterin biosynthesis (cofactor biosynthesis) in Helicobacter cetorum MIT 00-7128.
